Lipoprotein biosynthesis (signal peptide cleavage) in Thiomicrorhabdus sediminis

Class: Protein modification. Proteins placed by automatic annotation (unreviewed entries).

Other members. Genes: lspA (FE785_09020, A0A4P9K757)
